Organism: Halanaerobium saccharolyticum subsp. saccharolyticum DSM 6643. Proteins placed by automatic annotation (unreviewed entries).

Member: galactokinase (EC 2.7.1.6). Genes: galK (HSACCH_00511, M5EBW4)
  alpha-D-galactose + ATP = alpha-D-galactose 1-phosphate + ADP + H(+) [RHEA:13553]
Member: UDP-glucose--hexose-1-phosphate uridylyltransferase (EC 2.7.7.12). Genes: galT (HSACCH_01878, M5E2C3)
  alpha-D-galactose 1-phosphate + UDP-alpha-D-glucose = alpha-D-glucose 1-phosphate + UDP-alpha-D-galactose [RHEA:13989]
Member: UDP-glucose 4-epimerase (EC 5.1.3.2). Genes: HSACCH_00510 (M5DYL1)
  UDP-alpha-D-glucose = UDP-alpha-D-galactose [RHEA:22168]

Pathway: galactose metabolism (carbohydrate metabolism) in Halanaerobium saccharolyticum subsp. saccharolyticum DSM 6643.
